Organism: Vreelandella arcis. Proteins placed by automatic annotation (unreviewed entries).

Other members. Genes: SAMN04487951_11515 (A0A1H0HBZ8)

Pathway: osmoregulated periplasmic glucan (OPG) biosynthesis (glycan metabolism) in Vreelandella arcis.
